Vesicle trafficking > Coat protein II (COPII) coatomer machinery > coat protein recruiting
Ostreococcus lucimarinus, MapMan bin assignment (Mercator4 X4, Ensembl Plants 39)

Identifier: 22.4.2
Parent bin: Vesicle trafficking > Coat protein II (COPII) coatomer machinery
Child terms with annotated genes: Vesicle trafficking > Coat protein II (COPII) coatomer machinery > coat protein recruiting > Sar1-type GTPase (1)

Vesicle trafficking > Coat protein II (COPII) coatomer machinery > coat protein recruiting > Sar1-type GTPase (1):
- OSTLU_43732 (hypothetical protein)
